1986146.3 (emmamglass/ProbioticsAndWomensHealth): Nitrogen metabolism
Organism: Desulfobulbus oralis
6 reactions and 16 genes.
The model file names no subsystems; reactions are grouped by the subsystem or pathway that their identifiers have in BiGG, VMH, KEGG or MetaCyc, so a group may be only a fragment of its pathway.
Gene identifiers with a prefix, such as deo:CAY53_02715, appear to be sequence matches in KEGG and can belong to other species.

1. ammonia:ferricytochrome-c oxidoreductase (rxn03978_c), EC 1.7.2.2
   2 H2O + NH3 + 6 Cytochrome c3+ ⇌ 7 H+ + Nitrite + 6 Cytochrome c2+  (cytosol)
   Genes: deo:CAY53_02715 or dak:DaAHT2_0048 or deo:CAY53_02710 or hic:NTHIC486_00038

2. ammonium-hydroxide:NADP+ oxidoreductase (rxn14028_c), EC 1.7.1.4
   3 NADH + 4 H+ + Nitrite → NH4OH + H2O + 3 NAD  (cytosol)
   Genes: samy:DB32_006554

3. ethylnitronate:oxygen 2-oxidoreductase (nitrite-forming) (rxn14250_c), EC 1.13.12.16
   Ethylnitronate + O2 + H+ + FMNH2 ⇌ H2O + FMN + Acetaldehyde + Nitrite  (cytosol)
   Genes: deo:CAY53_03575 or bao:BAMF_2926

4. ATP:carbamate phosphotransferase (rxn01016_c), EC 2.7.2.2
   Carbamate + ATP ⇌ ADP + Carbamoylphosphate  (cytosol)
   Genes: deo:CAY53_11055 or deo:CAY53_11050 or haxi:HAALTHF_04080n or seu:SEQ_1313 or ccn:H924_01520

5. Hydroxylamine Reductase (Nadh) (rxn27936_c), EC 1.7.1.10, 1.7.99.1
   Hydroxylamine + NADH + 2 H+ → H2O + NAD + NH3  (cytosol)
   Genes: deo:CAY53_05755 or dto:TOL2_C09830 or mew:MSWAN_2151

6. reduced ferredoxin:dinitrogen oxidoreductase (ATP-hydrolysing) (rxn06874_c), EC 1.18.6.1
   N2 + 16 H2O + 16 ATP + 8 Reducedferredoxin ⇌ 16 ADP + 16 Phosphate + 2 NH3 + 6 H+ + 8 Oxidizedferredoxin + H2  (cytosol)
   Genes: app:CAP2UW1_4447

Genes: deo:CAY53_02715, dak:DaAHT2_0048, deo:CAY53_02710, hic:NTHIC486_00038, deo:CAY53_11055, deo:CAY53_11050, haxi:HAALTHF_04080n, seu:SEQ_1313, ccn:H924_01520, samy:DB32_006554, deo:CAY53_03575, bao:BAMF_2926, deo:CAY53_05755, dto:TOL2_C09830, mew:MSWAN_2151, app:CAP2UW1_4447